A KEGG organism pathway
Organism: Desulfococcus multivorans (Prokaryotes > Bacteria > Thermodesulfobacteriota > Desulfococcus)
Derived from the reference map by orthology, which does not show that the pathway is active here.

Reaction sequence 1 (genes listed for only part of it):
Step 1: GTP => 2,5-Diamino-6-(5-phospho-D-ribosylamino)pyrimidin-4(3H)-one. GTP + 4 H2O <=> Formate + 2,5-Diamino-6-(5-phospho-D-ribosylamino)pyrimidin-4(3H)-one + 2 Orthophosphate (R00425, EC 3.5.4.25). Catalysed by 3,4-dihydroxy 2-butanone 4-phosphate synthase / GTP cyclohydrolase II: ribBA (Dmul_15460).
Step 2: 2,5-Diamino-6-(5-phospho-D-ribosylamino)pyrimidin-4(3H)-one => 5-Amino-6-(5'-phosphoribosylamino)uracil. 2,5-Diamino-6-(5-phospho-D-ribosylamino)pyrimidin-4(3H)-one + H2O <=> 5-Amino-6-(5'-phosphoribosylamino)uracil + Ammonia (R03459, EC 3.5.4.26). Catalysed by diaminohydroxyphosphoribosylaminopyrimidine deaminase / 5-amino-6-(5-phosphoribosylamino)uracil reductase: ribD (Dmul_15480).
Step 3: 5-Amino-6-(5'-phosphoribosylamino)uracil => 5-Amino-6-(5'-phospho-D-ribitylamino)uracil. 5-Amino-6-(5'-phospho-D-ribitylamino)uracil + NADP+ <=> 5-Amino-6-(5'-phosphoribosylamino)uracil + NADPH + H+ (R03458, EC 1.1.1.193). Catalysed by diaminohydroxyphosphoribosylaminopyrimidine deaminase / 5-amino-6-(5-phosphoribosylamino)uracil reductase: ribD.
Step 4: 5-Amino-6-(5'-phospho-D-ribitylamino)uracil => 5-Amino-6-(1-D-ribitylamino)uracil. Reaction R07280. No gene is listed for this step.
Step 5: New starting compound: D-Ribulose 5-phosphate => L-3,4-Dihydroxybutan-2-one 4-phosphate. D-Ribulose 5-phosphate <=> L-3,4-Dihydroxybutan-2-one 4-phosphate + Formate (R07281, EC 4.1.99.12). Catalysed by 3,4-dihydroxy 2-butanone 4-phosphate synthase / GTP cyclohydrolase II: ribBA.
Step 6: 5-Amino-6-(1-D-ribitylamino)uracil + L-3,4-Dihydroxybutan-2-one 4-phosphate => 6,7-Dimethyl-8-(D-ribityl)lumazine. 5-Amino-6-(1-D-ribitylamino)uracil + L-3,4-Dihydroxybutan-2-one 4-phosphate <=> 6,7-Dimethyl-8-(D-ribityl)lumazine + 2 H2O + Orthophosphate (R04457, EC 2.5.1.78). Catalysed by 6,7-dimethyl-8-ribityllumazine synthase: ribH (Dmul_15450).
Step 7: 6,7-Dimethyl-8-(D-ribityl)lumazine => Riboflavin. 2 6,7-Dimethyl-8-(D-ribityl)lumazine <=> Riboflavin + 5-Amino-6-(1-D-ribitylamino)uracil (R00066, EC 2.5.1.9). Catalysed by riboflavin synthase: ribE (Dmul_15470).
Step 8: Riboflavin => FMN. ATP + Riboflavin <=> ADP + FMN (R00549, EC 2.7.1.26). Catalysed by riboflavin kinase / FMN adenylyltransferase: ribF (Dmul_22040).
Step 9: FMN => FAD. ATP + FMN <=> Diphosphate + FAD (R00161, EC 2.7.7.2). Catalysed by riboflavin kinase / FMN adenylyltransferase: ribF.

Further reactions:
  Dimethylallyl phosphate + Reduced FMN => Prenylated FMNH2. Dimethylallyl phosphate + Reduced FMN <=> Prenylated FMNH2 + Orthophosphate (R11225, EC 2.5.1.129). Catalysed by flavin prenyltransferase: ubiX (Dmul_34370).
  Dimethylallyl diphosphate => Dimethylallyl phosphate. Dimethylallyl diphosphate + H2O <=> Dimethylallyl phosphate + Orthophosphate (R12896, EC 3.6.1.-). Catalysed by ADP-ribose diphosphatase: Dmul_35670.
  Prenol => Dimethylallyl phosphate. Prenol + ATP <=> Dimethylallyl phosphate + ADP (R12897, EC 2.7.1.-). Catalysed by hydroxyethylthiazole kinase: thiM (Dmul_38590).

This pathway is Riboflavin metabolism - Desulfococcus multivorans.
KEGG pathway dml00740
Class: Metabolism > Metabolism of cofactors and vitamins
